Organism: Helicobacter enhydrae. Proteins placed by automatic annotation (unreviewed entries).

Sub-pathway: FAD from FMN
Step 1 of 1: FAD synthase (EC 2.7.7.2); riboflavin kinase (EC 2.7.1.26). Genes: BBW65_07405 (A0A1B1U778)
  FMN + ATP + H(+) = FAD + diphosphate [RHEA:17237]
  riboflavin + ATP = FMN + ADP + H(+) [RHEA:14357]

Pathway: FAD biosynthesis (cofactor biosynthesis) in Helicobacter enhydrae.
